Ubiquinone biosynthesis in Legionella micdadei ATCC 33218

Genome GCF_000953635.1 (Gammaproteobacteria); 8 of 9 orthologous groups present.

- UbiC, Chorismate lyase (COG3161; EC 4.1.3.40): LMI_RS08360 (WP_045099391.1, 180 aa)
- UbiA, 4-hydroxybenzoate polyprenyltransferase (COG0382; EC 2.5.1.39): LMI_RS05795 (WP_045098952.1, 282 aa), LMI_RS08355 (WP_074454222.1, 281 aa)
- UbiD, 3-polyprenyl-4-hydroxybenzoate decarboxylase catalytic subunit (COG0043; EC 4.1.1.98): LMI_RS14535 (WP_045100426.1, 488 aa)
- UbiX, 3-polyprenyl-4-hydroxybenzoate decarboxylase partner subunit (COG0163; EC 2.5.1.129): LMI_RS00620 (WP_045100473.1, 190 aa)
- UbiH, 2-polyprenyl-6-methoxyphenol hydroxylase (COG0654; EC 1.14.13.240): LMI_RS00215 (WP_045098013.1, 399 aa), LMI_RS00220 (WP_045098014.1, 391 aa), LMI_RS00420 (WP_052679398.1, 533 aa), LMI_RS01000 (WP_045098140.1, 636 aa), LMI_RS05935 (WP_231852247.1, 450 aa), LMI_RS07605 (WP_045099258.1, 382 aa), LMI_RS10160 (WP_045099704.1, 540 aa), LMI_RS14090 (WP_052679596.1, 766 aa)
- AarF, Probable protein kinase of UbiI (COG0661): LMI_RS00340 (WP_045098032.1, 548 aa)
- UbiG, 2-polyprenyl-6-hydroxyphenol methylase (COG2227; EC 2.1.1.222): LMI_RS02425 (WP_045098380.1, 242 aa), LMI_RS08765 (WP_045099466.1, 233 aa), LMI_RS13715 (WP_045100290.1, 971 aa), LMI_RS15175 (WP_082050765.1, 933 aa)
- COQ7, Demethoxyubiquinone hydroxylase (COG2941; EC 1.14.99.60): LMI_RS00145 (WP_045098001.1, 213 aa)
Not found in this genome: COQ4 (COG5031)
